Pathway: Arginine and proline metabolism - Macrococcoides bohemicum
KEGG pathway mboe00330
Organism: Macrococcoides bohemicum (Prokaryotes > Bacteria > Bacilli > Macrococcoides)
Projected from a reference pathway through KEGG orthologs, so not all of it need apply to this organism.
Class: Metabolism > Amino acid metabolism

Polyamine biosynthesis, arginine => agmatine => putrescine => spermidine (module M00133, complete in this genome)
1) L-Arginine => Agmatine. L-Arginine <=> Agmatine + CO2 (R00566, EC 4.1.1.19). Catalysed by arginine decarboxylase: HT586_10335.
2) Agmatine => Putrescine. Agmatine + H2O <=> Putrescine + Urea (R01157, EC 3.5.3.11). Catalysed by agmatinase: speB (HT586_10350).
3) New starting compound: S-Adenosyl-L-methionine => S-Adenosylmethioninamine. S-Adenosyl-L-methionine + H+ <=> S-Adenosylmethioninamine + CO2 (R00178, EC 4.1.1.50). Catalysed by S-adenosylmethionine decarboxylase: HT586_10340.
4) S-Adenosylmethioninamine + Putrescine => Spermidine. S-Adenosylmethioninamine + Putrescine <=> 5'-Methylthioadenosine + Spermidine (R01920, EC 2.5.1.16). Catalysed by spermidine synthase: speE (HT586_10345).

Proline metabolism (module M00972, complete in this genome)
1) L-Ornithine <=> L-Glutamate 5-semialdehyde. L-Ornithine + 2-Oxoglutarate <=> L-Glutamate 5-semialdehyde + L-Glutamate (R00667, EC 2.6.1.13). Catalysed by ornithine--oxo-acid transaminase: HT586_04205.
2) L-Glutamate 5-semialdehyde <=> (S)-1-Pyrroline-5-carboxylate. L-Glutamate 5-semialdehyde <=> (S)-1-Pyrroline-5-carboxylate + H2O (R03314). Non-enzymatic.
3) (S)-1-Pyrroline-5-carboxylate <=> L-Proline. L-Proline + NAD+ <=> (S)-1-Pyrroline-5-carboxylate + NADH + H+ (R01248, EC 1.5.1.2). Catalysed by pyrroline-5-carboxylate reductase: proC (HT586_01560), proC (HT586_07355). Alternatively: L-Proline + NADP+ <=> (S)-1-Pyrroline-5-carboxylate + NADPH + H+ (R01251, EC 1.5.1.2). Catalysed by pyrroline-5-carboxylate reductase: proC.
4) L-Proline => (S)-1-Pyrroline-5-carboxylate. L-Proline + Quinone <=> (S)-1-Pyrroline-5-carboxylate + Hydroquinone (R01253, EC 1.5.5.2). Catalysed by proline dehydrogenase: HT586_09100.

Further reactions
* N4-Acetylaminobutanal => 4-Acetamidobutanoate. N4-Acetylaminobutanal + NAD+ + H2O <=> 4-Acetamidobutanoate + NADH + H+ (R05050, EC 1.2.1.3). Catalysed by aldehyde dehydrogenase (NAD+): HT586_03095.
* L-Glutamate 5-semialdehyde => L-Glutamate. L-Glutamate 5-semialdehyde + NADP+ + H2O <=> L-Glutamate + NADPH + H+ (R13148, EC 1.2.1.88). Catalysed by 1-pyrroline-5-carboxylate dehydrogenase: pruA (HT586_04200).
* L-Arginine => L-Ornithine. L-Arginine + H2O <=> L-Ornithine + Urea (R00551, EC 3.5.3.1). Catalysed by arginase: rocF (HT586_02585).
* N(omega)-Hydroxyarginine => Nitric oxide. 2 N(omega)-Hydroxyarginine + Reduced flavodoxin + 2 Oxygen <=> 2 L-Citrulline + 2 Nitric oxide + Oxidized flavodoxin + 2 H2O (R11713, EC 1.14.14.47). Catalysed by nitric-oxide synthase, bacterial: HT586_10280.
* L-Arginine => N(omega)-Hydroxyarginine. 2 L-Arginine + 2 Reduced flavodoxin + 2 Oxygen <=> 2 N(omega)-Hydroxyarginine + 2 Oxidized flavodoxin + 2 H2O (R11712, EC 1.14.14.47). Catalysed by nitric-oxide synthase, bacterial: HT586_10280.
* 4-Aminobutyraldehyde => 4-Aminobutanoate. 4-Aminobutyraldehyde + NADP+ + H2O <=> 4-Aminobutanoate + NADPH + H+ (R01986, EC 1.2.1.3). Catalysed by aldehyde dehydrogenase (NAD+): HT586_03095.
* 4-Aminobutyraldehyde => 4-Aminobutanoate. 4-Aminobutyraldehyde + NAD+ + H2O <=> 4-Aminobutanoate + NADH + H+ (R02549, EC 1.2.1.3). Catalysed by aldehyde dehydrogenase (NAD+): HT586_03095.
* L-Glutamate 5-semialdehyde => L-Glutamate. L-Glutamate 5-semialdehyde + NAD+ + H2O <=> L-Glutamate + NADH + H+ (R00245, EC 1.2.1.88). Catalysed by 1-pyrroline-5-carboxylate dehydrogenase: pruA.
* (S)-1-Pyrroline-5-carboxylate => L-Glutamate. (S)-1-Pyrroline-5-carboxylate + NAD+ + 2 H2O <=> L-Glutamate + NADH + H+ (R00707, EC 1.2.1.88). Catalysed by 1-pyrroline-5-carboxylate dehydrogenase: pruA.
* L-1-Pyrroline-3-hydroxy-5-carboxylate => Hydroxyproline. Hydroxyproline + NAD+ <=> L-1-Pyrroline-3-hydroxy-5-carboxylate + NADH + H+ (R03291, EC 1.5.1.2). Catalysed by pyrroline-5-carboxylate reductase: proC.
* L-1-Pyrroline-3-hydroxy-5-carboxylate => Hydroxyproline. Hydroxyproline + NADP+ <=> L-1-Pyrroline-3-hydroxy-5-carboxylate + NADPH + H+ (R03293, EC 1.5.1.2). Catalysed by pyrroline-5-carboxylate reductase: proC.
* L-4-Hydroxyglutamate semialdehyde => L-erythro-4-Hydroxyglutamate. L-erythro-4-Hydroxyglutamate + NADH + H+ <=> L-4-Hydroxyglutamate semialdehyde + NAD+ + H2O (R05051, EC 1.2.1.88). Catalysed by 1-pyrroline-5-carboxylate dehydrogenase: pruA.
* L-erythro-4-Hydroxyglutamate => (4R)-4-Hydroxy-2-oxoglutarate. L-erythro-4-Hydroxyglutamate + 2-Oxoglutarate <=> (4R)-4-Hydroxy-2-oxoglutarate + L-Glutamate (R05052, EC 2.6.1.1). Catalysed by aspartate aminotransferase: HT586_06980.
* L-erythro-4-Hydroxyglutamate => (4R)-4-Hydroxy-2-oxoglutarate. D-Aspartate + (4R)-4-Hydroxy-2-oxoglutarate <=> Oxaloacetate + L-erythro-4-Hydroxyglutamate (R05053, EC 2.6.1.21). Catalysed by D-alanine transaminase: dat (HT586_09010).
* L-1-Pyrroline-3-hydroxy-5-carboxylate => L-erythro-4-Hydroxyglutamate. L-1-Pyrroline-3-hydroxy-5-carboxylate + NAD+ + 2 H2O <=> L-erythro-4-Hydroxyglutamate + NADH + H+ (R04444, EC 1.2.1.88). Catalysed by 1-pyrroline-5-carboxylate dehydrogenase: pruA.
* L-1-Pyrroline-3-hydroxy-5-carboxylate => L-erythro-4-Hydroxyglutamate. L-1-Pyrroline-3-hydroxy-5-carboxylate + NADP+ + 2 H2O <=> L-erythro-4-Hydroxyglutamate + NADPH + H+ (R04445, EC 1.2.1.88). Catalysed by 1-pyrroline-5-carboxylate dehydrogenase: pruA.

Modules complete in this genome
* Polyamine biosynthesis, arginine => agmatine => putrescine => spermidine (M00133)
* Proline degradation, proline => glutamate (M00970)
* Proline metabolism (M00972)
